Inositol phosphate metabolism in Lysinibacillus sphaericus OT4b25
Subsystem of AGORA2 Lysinibacillus sphaericus OT4b25, a genome-scale metabolic model of Lysinibacillus sphaericus OT4b25, version 2.01. It holds 3 reactions and 1 gene.
Reactions are grouped by the subsystem they have in other AGORA2 strains.

1. Myo-Inositol 1-Phosphatase (MI1PP), EC 3.1.3.25
   H2O + 1D-myo-inositol 1-phosphate(2-) → myo-inositol + phosphate  (cytoplasm)
   Genes: Lysinibacillus_sphaericus_OT4b25__.RAST.CDS.4472

2. Myo-Inositol 3-Phosphatase (MI3PP), EC 3.1.3.25
   H2O + 1D-myo-inositol 3-phosphate(2-) → myo-inositol + phosphate  (cytoplasm)
   Genes: Lysinibacillus_sphaericus_OT4b25__.RAST.CDS.4472

3. Myo-Inositol 4-Phosphatase (MI4PP), EC 3.1.3.25
   H2O + 1D-myo-inositol 4-phosphate(2-) → myo-inositol + phosphate  (cytoplasm)
   Genes: Lysinibacillus_sphaericus_OT4b25__.RAST.CDS.4472